# Protein biosynthesis > organelle machinery > plastidial ribosome > large ribosomal subunit proteome > component psRPL3

Organism: Olea europaea
Source: MapMan bin assignment (PLAZA 5.0)

Genes assigned to this bin (1):
- Oeu060722.1

Identifier: 17.7.2.1.3
Parent bin: Protein biosynthesis > organelle machinery > plastidial ribosome > large ribosomal subunit proteome
